FMN biosynthesis in Flavobacterium hydrocarbonoxydans

Class: Cofactor biosynthesis. Proteins placed by automatic annotation (unreviewed entries).

Sub-pathway: FMN from riboflavin (ATP route)
Step 1 of 1: riboflavin kinase (EC 2.7.1.26); FAD synthase (EC 2.7.7.2). Genes: GON26_04520 (A0A6I4NL75)
  riboflavin + ATP = FMN + ADP + H(+) [RHEA:14357]
  FMN + ATP + H(+) = FAD + diphosphate [RHEA:17237]
